3-deoxy-D-manno-octulosonate biosynthesis in Pseudorhodoplanes sinuspersici

Class: Carbohydrate biosynthesis. Proteins placed by automatic annotation (unreviewed entries).

Sub-pathway: 3-deoxy-D-manno-octulosonate from D-ribulose 5-phosphate
Step 2 of 3: 3-deoxy-8-phosphooctulonate synthase (EC 2.5.1.55). Genes: kdsA (CAK95_23105, A0A1W6ZWH4)
  D-arabinose 5-phosphate + phosphoenolpyruvate + H2O = 3-deoxy-alpha-D-manno-2-octulosonate-8-phosphate + phosphate [RHEA:14053]
